Glutathione metabolism in Macleaya cordata

Class: Sulfur metabolism. Proteins placed by automatic annotation (unreviewed entries).

Member: gamma-glutamyltransferase (EC 2.3.2.2); glutathione gamma-glutamate hydrolase (EC 3.4.19.13). Genes: BVC80_1791g71 (A0A200QPW0)
  an N-terminal (5-L-glutamyl)-[peptide] + an alpha-amino acid = 5-L-glutamyl amino acid + an N-terminal L-alpha-aminoacyl-[peptide] [RHEA:23904]
  an S-substituted glutathione + H2O = an S-substituted L-cysteinylglycine + L-glutamate [RHEA:59468]
  glutathione + H2O = L-cysteinylglycine + L-glutamate [RHEA:28807]
